A KEGG organism pathway
Organism: Paenimyroides ceti (Prokaryotes > Bacteria > Bacteroidota > Paenimyroides)
The steps and any description are KEGG's general ones. This genome's genes are matched to them by orthology.
Only part of this genome's gene assignments is listed here.

[Reactions]
  5'-Phosphoribosyl-N-formylglycinamide => 2-(Formamido)-N1-(5'-phosphoribosyl)acetamidine. ATP + 5'-Phosphoribosyl-N-formylglycinamide + L-Glutamine + H2O <=> ADP + Orthophosphate + 2-(Formamido)-N1-(5'-phosphoribosyl)acetamidine + L-Glutamate (R04463, EC 6.3.5.3). Catalysed by phosphoribosylformylglycinamidine synthase: purL (ACKVMI_00185).
  1-(5'-Phosphoribosyl)-5-amino-4-(N-succinocarboxamide)-imidazole <=> 1-(5'-Phosphoribosyl)-5-amino-4-imidazolecarboxamide. 1-(5'-Phosphoribosyl)-5-amino-4-(N-succinocarboxamide)-imidazole <=> Fumarate + 1-(5'-Phosphoribosyl)-5-amino-4-imidazolecarboxamide (R04559, EC 4.3.2.2). Catalysed by adenylosuccinate lyase: purB (ACKVMI_04520).
  N6-(1,2-Dicarboxyethyl)-AMP => AMP. N6-(1,2-Dicarboxyethyl)-AMP <=> Fumarate + AMP (R01083, EC 4.3.2.2). Catalysed by adenylosuccinate lyase: purB.
  Xanthosine 5'-phosphate => GMP. ATP + Xanthosine 5'-phosphate + Ammonia <=> AMP + Diphosphate + GMP (R01230, EC 6.3.5.2). Catalysed by GMP synthase (glutamine-hydrolysing): guaA (ACKVMI_03025).
  Xanthosine 5'-phosphate => GMP. ATP + Xanthosine 5'-phosphate + L-Glutamine + H2O <=> AMP + Diphosphate + GMP + L-Glutamate (R01231, EC 6.3.5.2). Catalysed by GMP synthase (glutamine-hydrolysing): guaA.
  Hypoxanthine => IMP. IMP + Diphosphate <=> Hypoxanthine + 5-Phospho-alpha-D-ribose 1-diphosphate (R01132, EC 2.4.2.8). Catalysed by hypoxanthine phosphoribosyltransferase: hpt (ACKVMI_13400).
  Xanthine => Xanthosine 5'-phosphate. Xanthosine 5'-phosphate + Diphosphate <=> Xanthine + 5-Phospho-alpha-D-ribose 1-diphosphate (R02142, EC 2.4.2.8). Catalysed by hypoxanthine phosphoribosyltransferase: hpt.
  Urea => HCO3- + Ammonia. Urea + 2 H2O <=> HCO3- + 2 Ammonia (R13420, EC 3.5.1.5). Catalysed by urease subunit alpha: ureC (ACKVMI_13270).
  Guanine => GMP. GMP + Diphosphate <=> Guanine + 5-Phospho-alpha-D-ribose 1-diphosphate (R01229, EC 2.4.2.8). Catalysed by hypoxanthine phosphoribosyltransferase: hpt.
  N6-Succino-2-amino-2'-deoxyadenylate => dZMP. N6-Succino-2-amino-2'-deoxyadenylate <=> dZMP + Fumarate (R12851, EC 4.3.2.2). Catalysed by adenylosuccinate lyase: purB.

This pathway is Purine metabolism - Paenimyroides ceti.
KEGG pathway pcet00230
Class: Metabolism > Nucleotide metabolism

[Modules complete in this genome]
  De novo purine biosynthesis, PRPP + glutamine => IMP (M00048)
